autosomal recessive cutis laxa type IB
Mus musculus, Rat Genome Database disease ontology annotations

An autosomal recessive cutis laxa type I characterized by disturbed elastic fiber formation resulting in severe systemic connective tissue abnormalities that has material basis in homozygous or compound heterozygous mutation in the EFEMP2 gene on chromosome 11q13.

Identifier: DOID:0070133
Synonyms: ARCL1B; autosomal recessive cutis laxa type 1B
Parent terms: is a autosomal recessive cutis laxa type I
Evidence codes: ISO sequence orthology

Genes annotated directly (2):
- Efemp2 (epidermal growth factor-containing fibulin-like extracellular matrix protein 2): ISO from OMIM; ISO from ClinVar PMID:16199547
- Gbe1 (1,4-alpha-glucan branching enzyme 1): ISO from ClinVar PMID:25741868
